Organism: Alkalispirillum mobile. Proteins placed by automatic annotation (unreviewed entries).

Sub-pathway: UDP from UMP (UMPK route)
Step 1 of 1: UMP kinase (EC 2.7.4.22). Genes: pyrH (DFR31_0630, A0A498C3M0)
  UMP + ATP = UDP + ADP [RHEA:24400]

Sub-pathway: CTP from UDP
Step 2 of 2: CTP synthase (glutamine hydrolyzing) (EC 6.3.4.2). Genes: pyrG (DFR31_0610, A0A498C3K4)
  UTP + L-glutamine + ATP + H2O = CTP + L-glutamate + ADP + phosphate + 2 H(+) [RHEA:26426]
  UTP + NH4(+) + ATP = CTP + ADP + phosphate + 2 H(+) [RHEA:16597]
  L-glutamine + H2O = L-glutamate + NH4(+) [RHEA:15889]

Pathway: CTP biosynthesis via de novo pathway (pyrimidine metabolism) in Alkalispirillum mobile.
